D-ribose degradation in Thermoleptolyngbya sichuanensis A183

Class: Carbohydrate metabolism. Proteins placed by automatic annotation (unreviewed entries).

Sub-pathway: D-ribose 5-phosphate from beta-D-ribopyranose
Step 2 of 2: ribokinase (EC 2.7.1.15). Genes: rbsK (HPC62_06860, A0A6M8BHC4)
  D-ribose + ATP = D-ribose 5-phosphate + ADP + H(+) [RHEA:13697]
